Lactococcus lactis 1064-C11: enzymatic reactions outside pathways, EC 6.1

Source: Lactococcus_lactis_1064_C11_PGDB

Reactions:
- a tRNAsec + L-serine + ATP => an L-seryl-[tRNAsec] + diphosphate + AMP (EC 6.1.1.11; RXN0-2161)
   enzyme: Serine--tRNA ligase, encoded by serS (PPHIGDPK_00381)
